A KEGG organism pathway
Organism: Cupriavidus pauculus (Prokaryotes > Bacteria > Betaproteobacteria > Cupriavidus)
Derived from the reference map by orthology, which does not show that the pathway is active here.

[Reactions]
  L-4-Hydroxyphenylglycine + L-Arginine + L-Serine => Nocardicin G. 5 ATP + 3 L-4-Hydroxyphenylglycine + L-Arginine + L-Serine + H2O <=> 5 AMP + 5 Diphosphate + Nocardicin G + L-4-Hydroxyphenylglycyl-L-arginine (R10880). Catalysed by MbtH protein: EHF44_18475.
  L-Aspartate => 4-Phospho-L-aspartate. ATP + L-Aspartate <=> ADP + 4-Phospho-L-aspartate (R00480, EC 2.7.2.4). Catalysed by aspartate kinase: EHF44_16525.
  Sulfate => Adenylyl sulfate. ATP + Sulfate <=> Diphosphate + Adenylyl sulfate (R00529, EC 2.7.7.4). Catalysed by sulfate adenylyltransferase subunit 1: EHF44_08860; sulfate adenylyltransferase subunit 2: cysD (EHF44_08855).
  Pyruvate + L-Aspartate 4-semialdehyde => (2S,4S)-4-Hydroxy-2,3,4,5-tetrahydrodipicolinate. L-Aspartate 4-semialdehyde + Pyruvate <=> (2S,4S)-4-Hydroxy-2,3,4,5-tetrahydrodipicolinate + H2O (R10147, EC 4.3.3.7). Catalysed by 4-hydroxy-tetrahydrodipicolinate synthase: dapA (EHF44_08260), EHF44_17045.
  (2S,4S)-4-Hydroxy-2,3,4,5-tetrahydrodipicolinate => 2,3,4,5-Tetrahydrodipicolinate. 2,3,4,5-Tetrahydrodipicolinate + NAD+ + H2O <=> (2S,4S)-4-Hydroxy-2,3,4,5-tetrahydrodipicolinate + NADH + H+ (R04198, EC 1.17.1.8). Catalysed by 4-hydroxy-tetrahydrodipicolinate reductase: EHF44_08190.
  (2S,4S)-4-Hydroxy-2,3,4,5-tetrahydrodipicolinate => 2,3,4,5-Tetrahydrodipicolinate. 2,3,4,5-Tetrahydrodipicolinate + NADP+ + H2O <=> (2S,4S)-4-Hydroxy-2,3,4,5-tetrahydrodipicolinate + NADPH + H+ (R04199, EC 1.17.1.8). Catalysed by 4-hydroxy-tetrahydrodipicolinate reductase: EHF44_08190.
  (S)-4-Hydroxymandelate => 4-Hydroxyphenylglyoxylate. (S)-4-Hydroxymandelate + Oxygen <=> 4-Hydroxyphenylglyoxylate + Hydrogen peroxide (R06633, EC 1.1.3.46). Catalysed by 4-hydroxymandelate oxidase: EHF44_23235.

[Other genes on the map]
  asd (EHF44_11010): aspartate-semialdehyde dehydrogenase [K00133; EC 1.2.1.11]

[Compounds on the reference map, across all species]
S-Adenosyl-L-methionine; Pyruvate; L-Aspartate; Sulfate; L-Arginine; L-Serine; L-Tyrosine; L-Threonine; Adenylyl sulfate; L-Aspartate 4-semialdehyde; Isonocardicin A; 3-(4-Hydroxyphenyl)pyruvate; Nocardicin E; Nocardicin A; 4-Phospho-L-aspartate; (S)-4-Hydroxymandelate; 4-Hydroxyphenylglyoxylate; 2,3,4,5-Tetrahydrodipicolinate; N-Acetyl-L-2-amino-6-oxopimelate; L-4-Hydroxyphenylglycine; SQ 26180; Nocardicin C; Isonocardicin C; Nocardicin G; (2S,4S)-4-Hydroxy-2,3,4,5-tetrahydrodipicolinate; C20911; C20912; C20913; C20914; C20915; C20916; Tabtoxin; Tabtoxinine-beta-lactam; Isotabtoxin; Tabtoxinine-delta-lactam; N1-Acetyl-tabtoxinine-beta-lactam; Sulfazecin; MM 42842; 3alpha-Hydroxy-3-aminoacylmonobactamic acid

Name of this pathway: Monobactam biosynthesis - Cupriavidus pauculus
KEGG pathway cpau00261
Class: Metabolism > Biosynthesis of other secondary metabolites

Monobactams are beta-lactam antibiotics containing a monocyclic beta-lactam nucleus, which is structurally different from penicillin and cephalosporin core structures with another fused ring. This diagram shows biosynthesis of nocardicin A, a naturally occurring monobactam, via the pentapeptide formed by condensation of L-4-hydroxyphenylglycine (L-pHPG), L-arginine and L-serine. Other naturally occurring monobactams are also shown but the biosynthetic pathway is not yet fully characterized. Sulfazecin and other 3-aminomonobactamic acid derivatives are derived from serine or threonine, and tabtoxinine-beta-lactam is a phytotoxin. Aztreonam, a synthetic monobactam originally isolated as SQ 26,180 from Chromobacterium violaceum, is the first clinically used monobactam.

[Related pathways]
  Alanine, aspartate and glutamate metabolism; Glycine, serine and threonine metabolism; Lysine biosynthesis; Phenylalanine, tyrosine and tryptophan biosynthesis
